Organism: Sinimarinibacterium NLF-5-8, genome GCF_010092425.1 (Gammaproteobacteria); 22 of 26 orthologous groups of one pathway present.

- AlaS, Alanyl-tRNA synthetase (COG0013; EC 6.1.1.7): GT972_RS08045 (WP_162078136.1, 874 aa)
- ArgS, Arginyl-tRNA synthetase (COG0018; EC 6.1.1.19): GT972_RS10165 (WP_162078496.1, 592 aa)
- AspS, Aspartyl-tRNA synthetase (COG0173; EC 6.1.1.12): GT972_RS06875 (WP_202922535.1, 590 aa)
- CysS, Cysteinyl-tRNA synthetase (COG0215; EC 6.1.1.16): GT972_RS04640 (WP_162077557.1, 458 aa)
- GatA, Asp-tRNAAsn/Glu-tRNAGln amidotransferase A subunit or related amidase (COG0154; EC 6.3.5.7): GT972_RS00505 (WP_301331523.1, 501 aa), GT972_RS10480 (WP_162078551.1, 485 aa)
- GatB, Asp-tRNAAsn/Glu-tRNAGln amidotransferase B subunit (COG0064): GT972_RS10475 (WP_162078550.1, 492 aa)
- GatC, Asp-tRNAAsn/Glu-tRNAGln amidotransferase C subunit (COG0721): GT972_RS10485 (WP_162078552.1, 95 aa)
- GlyS, Glycyl-tRNA synthetase beta subunit (COG0751; EC 6.1.1.14): GT972_RS12160 (WP_162078852.1, 688 aa)
- GlyQ, Glycyl-tRNA synthetase alpha subunit (COG0752; EC 6.1.1.14): GT972_RS12155 (WP_162078851.1, 300 aa)
- HisS, Histidyl-tRNA synthetase (COG0124; EC 6.1.1.21): GT972_RS05925 (WP_162077776.1, 427 aa)
- IleS, Isoleucyl-tRNA synthetase (COG0060; EC 6.1.1.5): GT972_RS06935 (WP_162077950.1, 940 aa)
- LeuS, Leucyl-tRNA synthetase (COG0495; EC 6.1.1.4): GT972_RS13620 (WP_162079608.1, 866 aa)
- LysU, Lysyl-tRNA synthetase (class II) (COG1190; EC 6.1.1.6): GT972_RS03250 (WP_162077310.1, 508 aa)
- MetG, Methionyl-tRNA synthetase (COG0143; EC 6.1.1.10): GT972_RS04860 (WP_162077597.1, 680 aa)
- PheS, Phenylalanyl-tRNA synthetase alpha subunit (COG0016; EC 6.1.1.20): GT972_RS07810 (WP_162078098.1, 329 aa)
- PheT, Phenylalanyl-tRNA synthetase beta subunit (COG0072; EC 6.1.1.20): GT972_RS07815 (WP_162078099.1, 788 aa)
- ProS, Prolyl-tRNA synthetase (COG0442; EC 6.1.1.15): GT972_RS08070 (WP_162078140.1, 570 aa)
- SerS, Seryl-tRNA synthetase (COG0172; EC 6.1.1.11): GT972_RS06185 (WP_162077823.1, 422 aa)
- TrpS, Tryptophanyl-tRNA synthetase (COG0180; EC 6.1.1.2): GT972_RS06665 (WP_162077905.1, 335 aa)
- TyrS, Tyrosyl-tRNA synthetase (COG0162; EC 6.1.1.1): GT972_RS13405 (WP_162079059.1, 402 aa)
- ThrS, Threonyl-tRNA synthetase (COG0441; EC 6.1.1.3): GT972_RS01485 (WP_162076992.1, 652 aa)
- ValS, Valyl-tRNA synthetase (COG0525; EC 6.1.1.9): GT972_RS06005 (WP_162077791.1, 932 aa)
Not found in this genome: AsnS (COG0017), GRS1 (COG0423), LysS (COG1384), SepRS (COG2024)

Pathway or system: Aminoacyl-tRNA synthetases.
